Tetrahydrofolylpolyglutamate biosynthesis in Rhizopus stolonifer

Class: Cofactor biosynthesis. Proteins placed by automatic annotation (unreviewed entries).

Member: tetrahydrofolate synthase (EC 6.3.2.17). Genes: MET7_1 (CU098_002391, A0A367J5F2), MET7_2 (CU098_004494, A0A367JDQ2), MET7_3 (CU098_012791, A0A367KPR5)
  (6S)-5,6,7,8-tetrahydrofolyl-(gamma-L-Glu)(n) + L-glutamate + ATP = (6S)-5,6,7,8-tetrahydrofolyl-(gamma-L-Glu)(n+1) + ADP + phosphate + H(+) [RHEA:10580]
Member: tetrahydrofolate synthase (EC 6.3.2.17); dihydrofolate synthase (EC 6.3.2.12). Genes: CU098_010567 (A0A367KLM1)
  (6S)-5,6,7,8-tetrahydrofolyl-(gamma-L-Glu)(n) + L-glutamate + ATP = (6S)-5,6,7,8-tetrahydrofolyl-(gamma-L-Glu)(n+1) + ADP + phosphate + H(+) [RHEA:10580]
  7,8-dihydropteroate + L-glutamate + ATP = 7,8-dihydrofolate + ADP + phosphate + H(+) [RHEA:23584]
